Reactions with no subsystem in Pseudooceanicola nanhaiensis DSM 18065
Subsystem of EMBL GEMs Pseudooceanicola nanhaiensis DSM 18065, a genome-scale metabolic model of Pseudooceanicola nanhaiensis DSM 18065. It holds 24 reactions and 16 genes.

1. Alcohol dehydrogenase (propanol), EC 1.1.1.202
   NAD+ + 1-Propanol ⇌ H+ + NADH + Propanal  (cytosol)
   Genes: Q344_RS0117405 or Q344_RS0118835

2. 3 hydroxyacyl CoA dehydratase  3 hydroxydodecanoyl CoA
   (S)-3-Hydroxydodecanoyl-CoA ⇌ H2O + Trans Dodec 2 enoyl CoA  (cytosol)
   Genes: Q344_RS0117225 or Q344_RS0121455

3. Glutaredoxin reductase, EC 1.8.4.2
   Glutaredoxin (oxidized) + 2 Reduced glutathione → Glutaredoxin (reduced) + Oxidized glutathione  (cytosol)
   Genes: grxC

4. Carboxylic acid dissociation
   H+ + Bicarbonate ⇌ Carbonic acid  (cytosol)

5. 3 hydroxyacyl CoA dehydrogenase  acetoacetyl CoA
   Acetoacetyl-CoA + H+ + NADH ⇌ NAD+ + S 3 Hydroxybutyryl CoA  (cytosol)
   Genes: Q344_RS0117970

6. 3 hydroxyacyl CoA dehydratase  3 hydroxybutanoyl CoA
   S 3 Hydroxybutyryl CoA ⇌ Crotonoyl-CoA + H2O  (cytosol)
   Genes: Q344_RS0117225 or Q344_RS0121455

7. HOPNTAL3, EC 4.1.3.39
   4-Hydroxy-2-oxopentanoate → Acetaldehyde + Pyruvate  (cytosol)

8. IMP cyclohydrolase, EC 3.5.4.10
   5-Formamido-1-(5-phospho-D-ribosyl)imidazole-4-carboxamide → H2O + IMP  (cytosol)
   Genes: purH

9. 3-ketoacyl-CoA thiolase, EC 2.3.1.9
   3-Oxohexanoyl-CoA + CoA → Acetyl-CoA + Butanoyl-CoA  (cytosol)
   Genes: Q344_RS0111885 or Q344_RS0118620

10. Hydroxymethylglutaryl CoA synthase (ir), EC 2.3.3.10
   Acetoacetyl-CoA + Acetyl-CoA + H2O → CoA + H+ + Hydroxymethylglutaryl CoA  (cytosol)

11. 3-ketoacyl-CoA thiolase, EC 2.3.1.9
   3-Oxooctanoyl-CoA + CoA → Acetyl-CoA + Hexanoyl-CoA (n-C6:0CoA)  (cytosol)
   Genes: Q344_RS0111885

12. 3-ketoacyl-CoA thiolase, EC 2.3.1.9
   3-Oxodecanoyl-CoA + CoA → Acetyl-CoA + Octanoyl-CoA (n-C8:0CoA)  (cytosol)
   Genes: Q344_RS0111885

13. 3-ketoacyl-CoA thiolase, EC 2.3.1.9
   3-Oxododecanoyl-CoA + CoA → Acetyl-CoA + Decanoyl-CoA (n-C10:0CoA)  (cytosol)
   Genes: Q344_RS0111885

14. 3-ketoacyl-CoA thiolase, EC 2.3.1.9
   3-Oxotetradecanoyl-CoA + CoA → Acetyl-CoA + Dodecanoyl-CoA (n-C12:0CoA)  (cytosol)
   Genes: Q344_RS0111885

15. 3-ketoacyl-CoA thiolase, EC 2.3.1.9
   3-Oxohexadecanoyl-CoA + CoA → Acetyl-CoA + Tetradecanoyl-CoA (n-C14:0CoA)  (cytosol)
   Genes: Q344_RS0111885

16. NADH oxidase, EC 1.6.3.3
   H+ + NADH + O2 → Hydrogen peroxide + NAD+  (cytosol)
   Genes: Q344_RS0101560 and Q344_RS0120275

17. Phosphoglycerate kinase
   3-Phospho-D-glyceroyl phosphate + ADP ⇌ 3-Phospho-D-glycerate + ATP  (cytosol)
   Genes: Q344_RS0106635

18. Phosphoglycerate mutase, EC 5.4.2.12
   3-Phospho-D-glycerate ⇌ D-Glycerate 2-phosphate  (cytosol)
   Genes: gpmI

19. Succinyldiaminopimelate transaminase, EC 2.6.1.17
   L-Glutamate + N-Succinyl-2-L-amino-6-oxoheptanedioate → 2-Oxoglutarate + N-Succinyl-LL-2,6-diaminoheptanedioate  (cytosol)
   Genes: Q344_RS0103205

20. Xylose isomerase, EC 5.3.1.5
   D-Fructose → D-Glucose  (cytosol)
   Genes: xylA

21. Cystathionine g lyase
   H2O + L Cystathionine → 2-Oxobutanoate + L-Cysteine + Ammonium  (cytosol)
   Genes: Q344_RS0117545

22. Biomass reaction
   0.000215957 10-Formyltetrahydrofolate + 0.497466 L-Alanine + 0.000215957 S-Adenosyl-L-methionine + 0.286451 L-Arginine + 0.233442 L-Asparagine + 0.233442 L-Aspartate + 52.4155 ATP + 0.00504062 Calcium + 0.00504062 Chloride + 0.000557809 CoA + 9.68419e-05 Co2+ + 0.129292 CTP + 0.000686609 Cu2+ + 0.0886878 L-Cysteine + 0.0253397 DATP + 0.0261638 DCTP + 0.0261638 DGTP + 0.0253397 DTTP + 0.000215957 FAD + 0.00650293 Fe2+ + 0.00756142 Fe3+ + 0.254849 L-Glutamine + 0.254849 L-Glutamate + 0.59329 Glycine + 0.208303 GTP + 47.0666 H2O + 0.0917461 L-Histidine + 0.281354 L-Isoleucine + 0.189029 Potassium + 0.436303 L-Leucine + 0.332324 L-Lysine + 0.148832 L-Methionine + 0.00840103 Magnesium + 0.000215957 5,10-Methylenetetrahydrofolate + 0.000669178 Mn2+ + 9.68419e-05 Menaquinol 8 + 0.00177318 NAD+ + 0.000432883 NADP+ + 0.179414 L-Phenylalanine + 0.214074 L-Proline + 0.000215957 Pyridoxal 5'-phosphate + 0.000215957 Riboflavin + 0.208977 L-Serine + 0.004201 Sulfate + 0.000215957 5,6,7,8-Tetrahydrofolate + 0.000215957 Thiamine diphosphate + 0.245675 L-Threonine + 0.0550478 L-Tryptophan + 0.133541 L-Tyrosine + 0.0968419 Undecaprenyl-diphospho-N-acetylmuramoyl-(N-acetylglucosamine)-L-ala-D-glu-meso-2,6-diaminopimeloyl-D-ala-D-ala + 0.139553 UTP + 0.409798 L-Valine + 0.000330231 Zinc → 52.2462 ADP + 52.2462 H+ + 52.242 Phosphate + 0.749462 Diphosphate  (cytosol)

23. Cystathionine b lyase
   H2O + L Cystathionine → L-Homocysteine + Ammonium + Pyruvate  (cytosol)
   Genes: Q344_RS0117545

24. Cystathionine b synthase
   L-Homocysteine + L-Serine → H2O + L Cystathionine  (cytosol)

Genes: Q344_RS0117405, Q344_RS0118835, Q344_RS0117545, Q344_RS0117225, Q344_RS0121455, grxC, Q344_RS0117970, purH, Q344_RS0111885, Q344_RS0118620, Q344_RS0101560, Q344_RS0120275, Q344_RS0106635, gpmI, Q344_RS0103205, xylA